Phenylalanine metabolism in Clostridium cf. saccharolyticum K10
Subsystem of Path2Models BMID000000142265, a genome-scale metabolic model of Clostridium cf. saccharolyticum K10. It holds 7 reactions and 4 genes.
The model assigns no subsystems; reactions are grouped by the KEGG pathway of their KEGG reaction, so a group may be only a fragment of its pathway. Arrows are two-way because the pipeline did not curate directions.

1. 4-hydroxy-2-oxopentanoate pyruvate-lyase (acetaldehyde-forming), EC 4.1.3.39
   pyruvate + acetaldehyde <=> 4-hydroxy-2-oxopentanoate  (intracellular)
   Genes: CLS_02690

2. L-Phenylalanine:2-oxoglutarate aminotransferase, EC 2.6.1.1, 2.6.1.24, 2.6.1.42, 2.6.1.5, 2.6.1.57, 2.6.1.58, 2.6.1.60, 2.6.1.7, 2.6.1.9
   2-oxoglutarate + L-phenylalanine <=> keto-phenylpyruvate + L-glutamate  (intracellular)
   Genes: CLS_03340

3. D-Phenylalanine:2-oxoglutarate aminotransferase, EC 2.6.1.21
   2-oxoglutarate + D-phenylalanine zwitterion <=> keto-phenylpyruvate + D-glutamate  (intracellular)
   Genes: CLS_19230

4. L-phenylalanine:NAD+ oxidoreductase (deaminating), EC 1.4.1.20, 1.4.1.9
   H2O + NAD(+) + L-phenylalanine <=> H(+) + NADH(2-) + NH4(+) + keto-phenylpyruvate  (intracellular)
   Genes: CLS_03340

5. (S)-3-hydroxyacyl-CoA:NAD+ oxidoreductase, EC 1.1.1.157, 1.1.1.35
   H(+) + NADH(2-) + 3-oxoadipyl-CoA(5-) <=> 3-hydroxyadipyl-CoA + NAD(+)  (intracellular)
   Genes: CLS_36810

6. L-Phenylalanine:oxygen oxidoreductase (deaminating), EC 1.4.3.2
   H2O + dioxygen + L-phenylalanine <=> NH4(+) + keto-phenylpyruvate + hydrogen peroxide  (intracellular)
   Genes: CLS_03340

7. L-phenylalanine:pyruvate aminotransferase, EC 2.6.1.58
   pyruvate + L-phenylalanine <=> keto-phenylpyruvate + L-alanine zwitterion  (intracellular)
   Genes: CLS_03340

Genes: CLS_02690, CLS_03340, CLS_19230, CLS_36810